Organism: Cardamine hirsuta
Source: MapMan bin assignment (PLAZA 5.0)

Genes assigned to this bin (2):
- CARHR243130
- CARHR247930

MapMan bin: Amino acid metabolism > biosynthesis > aspartate family > aspartate-derived amino acids > methionine > salvage pathway > methylthioadenosine nucleosidase (MTN)
Identifier: 4.1.2.2.6.4.1
Parent bin: Amino acid metabolism > biosynthesis > aspartate family > aspartate-derived amino acids > methionine > salvage pathway
